Dimethylallyl diphosphate biosynthesis in Grimontia sedimenti

Class: Isoprenoid biosynthesis. Proteins placed by automatic annotation (unreviewed entries).

Sub-pathway: dimethylallyl diphosphate from (2E)-4-hydroxy-3-methylbutenyl diphosphate
Step 1 of 1: 4-hydroxy-3-methylbut-2-enyl diphosphate reductase (EC 1.17.7.4). Genes: ispH (G5S52_17935, A0A6M1RGR7)
  dimethylallyl diphosphate + 2 oxidized [2Fe-2S]-[ferredoxin] + H2O = (2E)-4-hydroxy-3-methylbut-2-enyl diphosphate + 2 reduced [2Fe-2S]-[ferredoxin] + 2 H(+) [RHEA:24825]
  isopentenyl diphosphate + 2 oxidized [2Fe-2S]-[ferredoxin] + H2O = (2E)-4-hydroxy-3-methylbut-2-enyl diphosphate + 2 reduced [2Fe-2S]-[ferredoxin] + 2 H(+) [RHEA:24488]

Sub-pathway: dimethylallyl diphosphate from isopentenyl diphosphate
Step 1 of 1: isopentenyl-diphosphate Delta-isomerase (EC 5.3.3.2). Genes: idi (G5S52_21890, A0A6M1RJ52)
  isopentenyl diphosphate = dimethylallyl diphosphate [RHEA:23284]
